IMP biosynthesis via salvage pathway in Hydrogenivirga caldilitoris

Class: Purine metabolism. Proteins placed by automatic annotation (unreviewed entries).

Sub-pathway: IMP from hypoxanthine
Step 1 of 1: hypoxanthine phosphoribosyltransferase (EC 2.4.2.8). Genes: BCF55_0912 (A0A497XQU9)
  IMP + diphosphate = hypoxanthine + 5-phospho-alpha-D-ribose 1-diphosphate [RHEA:17973]
  GMP + diphosphate = guanine + 5-phospho-alpha-D-ribose 1-diphosphate [RHEA:25424]
